One subsystem of AGORA2 Bradyrhizobium japonicum USDA 110, a genome-scale metabolic model of Bradyrhizobium japonicum USDA 110, version 2.01: 5 reactions and 10 genes.

1. Aminobutyraldehyde Dehydrogenase, EC 1.2.1.-, 1.2.1.19, 1.2.1.3
   4-Aminobutanal + H2O + NAD+ -> 4-Aminobutanoate + 2 H+ + NADH  (cytosol)
   Genes: AAV28_RS20100 or AAV28_RS15350 or AAV28_RS36480 or adh or AAV28_RS10590 or AAV28_RS35090 or AAV28_RS15875 or AAV28_RS28540

2. 4-Aminobutyraldehyde:nad[c]+ oxidoreductase, EC 1.2.1.3
   4-Aminobutanal + H2O + NADP+ <-> 4-Aminobutanoate + 2 H+ + NADPH  (cytosol)
   Genes: AAV28_RS28540 or AAV28_RS15875 or AAV28_RS15350 or AAV28_RS20100 or AAV28_RS35090 or AAV28_RS10590 or AAV28_RS36480 or adh

3. Aspartate 1-Decarboxylase, EC 4.1.1.11, 4.1.1.15
   L-aspartate + H+ -> beta-alanine + CO2  (cytosol)
   Genes: 224911.5.2030.peg

4. B-alanine-pyruvate aminotransferase, EC 2.6.1.18
   beta-alanine + Pyruvate <-> L-alanine + 3-oxopropanoate  (cytosol)
   Genes: aptA

5. Beta-Aminopropion Aldehyde:NAD+ Oxidoreductase
   beta-Aminopropion aldehyde + H2O + NAD+ -> beta-alanine + 2 H+ + NADH  (cytosol)
   Genes: AAV28_RS20100 or AAV28_RS15350 or AAV28_RS36480 or adh or AAV28_RS35090 or AAV28_RS10590 or AAV28_RS15875 or AAV28_RS28540

Subsystem: Beta-alanine metabolism